# DNA replication - Bos mutus (wild yak)
KEGG pathway bom03030
Organism: Bos mutus (wild yak) (Eukaryotes > Animals > Mammals > Artiodactyla)
Genes are placed on KEGG's reference pathway by orthology. The organism may not use every step.
Class: Genetic Information Processing > Replication and repair

## Genes
  MCM5 (102281545): DNA replication licensing factor MCM5 [K02209; EC 5.6.2.3]
  MCM7 (102286646): DNA replication licensing factor MCM7 isoform X2 [K02210; EC 5.6.2.3]
  MCM4 (102279151): DNA replication licensing factor MCM4 [K02212; EC 5.6.2.3]
  POLA1 (102277453): DNA polymerase alpha 1, catalytic subunit [K02320; EC 2.7.7.7]
  POLA2 (102282351): DNA polymerase alpha subunit B [K02321]
  POLE (102275686): DNA polymerase epsilon, catalytic subunit [K02324; EC 2.7.7.7]
  POLE2 (102279835): DNA polymerase epsilon 2, accessory subunit [K02325; EC 2.7.7.7]
  POLE3 (102277795): DNA polymerase epsilon 3, accessory subunit [K02326; EC 2.7.7.7]
  POLD1 (102284732): DNA polymerase delta 1, catalytic subunit [K02327; EC 2.7.7.7]
  POLD2 (102278247): LOW QUALITY PROTEIN: DNA polymerase delta subunit 2 [K02328]
  MCM2 (102282280): DNA replication licensing factor MCM2 [K02540; EC 5.6.2.3]
  MCM3 (102273137): DNA replication licensing factor MCM3 isoform X1 [K02541; EC 5.6.2.3]
  MCM6 (102279855): DNA replication licensing factor MCM6 [K02542; EC 5.6.2.3]
  PRIM1 (102283227): primase (DNA) subunit 1 [K02684; EC 2.7.7.102]
  PRIM2 (102281270): DNA primase large subunit [K02685]
  SSBP1 (102275343): single-stranded DNA-binding protein, mitochondrial [K03111]
  RNASEH1 (102268208): ribonuclease H1 [K03469; EC 3.1.26.4]
  POLD3 (102282385): DNA polymerase delta 3, accessory subunit [K03504]
  POLD4 (102286885): DNA polymerase delta subunit 4 [K03505]
  POLE4 (102275662): DNA polymerase epsilon 4, accessory subunit [K03506; EC 2.7.7.7]
  FEN1 (102275243): flap structure-specific endonuclease 1 [K04799; EC 3.1.-.-]
  PCNA (102277351): proliferating cell nuclear antigen [K04802]
  RPA1 (102283255): replication protein A 70 kDa DNA-binding subunit [K07466]
  102276449: LOW QUALITY PROTEIN: replication protein A 32 kDa subunit [K10739]
  RPA2 (102279643): replication protein A 32 kDa subunit [K10739]
  RPA3 (102275812): replication protein A 14 kDa subunit isoform X1 [K10740]
  RPA4 (102286867): LOW QUALITY PROTEIN: replication protein A 30 kDa subunit [K10741]
  DNA2 (102273558): DNA replication helicase/nuclease 2 [K10742; EC 5.6.2.3, 3.1.-.-]
  RNASEH2A (102273530): ribonuclease H2 subunit A [K10743; EC 3.1.26.4]
  RNASEH2B (102286223): ribonuclease H2 subunit B isoform X1 [K10744]
  RNASEH2C (102277955): ribonuclease H2 subunit C [K10745]
  LIG1 (102287527): DNA ligase 1 [K10747; EC 6.5.1.1, 6.5.1.6, 6.5.1.7]
  RFC1 (102266747): replication factor C subunit 1 [K10754]
  RFC2 (102265592): replication factor C subunit 2 [K10755]
  RFC4 (102271411): replication factor C subunit 4 isoform X2 [K10755]
  RFC3 (102276148): replication factor C subunit 3 isoform X1 [K10756]
  RFC5 (102281104): replication factor C subunit 5 isoform X1 [K10756]
